A KEGG organism pathway
Organism: Swingsia samuiensis (Prokaryotes > Bacteria > Alphaproteobacteria > Swingsia)
Genes are placed on KEGG's reference pathway by orthology. The organism may not use every step.

Reaction sequence 1:
(1) Malonyl-[acyl-carrier protein] => Malonyl-[acp] methyl ester. S-Adenosyl-L-methionine + Malonyl-[acyl-carrier protein] <=> S-Adenosyl-L-homocysteine + Malonyl-[acp] methyl ester (R09543, EC 2.1.1.197). Catalysed by malonyl-CoA O-methyltransferase: E3D00_05680.
(2) Malonyl-[acp] methyl ester => 3-Ketoglutaryl-[acp] methyl ester. Malonyl-[acp] methyl ester + Malonyl-[acyl-carrier protein] <=> 3-Ketoglutaryl-[acp] methyl ester + CO2 + Acyl-carrier protein (R10115, EC 2.3.1.179). Catalysed by 3-oxoacyl-[acyl-carrier-protein] synthase II: fabF (E3D00_09105).
(3) 3-Ketoglutaryl-[acp] methyl ester => 3-Hydroxyglutaryl-[acp] methyl ester. 3-Ketoglutaryl-[acp] methyl ester + NADPH + H+ <=> 3-Hydroxyglutaryl-[acp] methyl ester + NADP+ (R10116, EC 1.1.1.100). Catalysed by 3-oxoacyl-[acyl-carrier protein] reductase: fabG (E3D00_09095).
(4) 3-Hydroxyglutaryl-[acp] methyl ester => Enoylglutaryl-[acp] methyl ester. 3-Hydroxyglutaryl-[acp] methyl ester <=> Enoylglutaryl-[acp] methyl ester + H2O (R10117, EC 4.2.1.59). Catalysed by 3-hydroxyacyl-[acyl-carrier-protein] dehydratase: fabZ (E3D00_08105).
(5) Enoylglutaryl-[acp] methyl ester => Glutaryl-[acp] methyl ester. Enoylglutaryl-[acp] methyl ester + NADPH + H+ <=> Glutaryl-[acp] methyl ester + NADP+ (R10118, EC 1.3.1.10). Catalysed by enoyl-[acyl-carrier protein] reductase I: fabI (E3D00_08860).
(6) Glutaryl-[acp] methyl ester => 3-Ketopimeloyl-[acp] methyl ester. Glutaryl-[acp] methyl ester + Malonyl-[acyl-carrier protein] <=> 3-Ketopimeloyl-[acp] methyl ester + CO2 + Acyl-carrier protein (R10119, EC 2.3.1.179). Catalysed by 3-oxoacyl-[acyl-carrier-protein] synthase II: fabF.
(7) 3-Ketopimeloyl-[acp] methyl ester => 3-Hydroxypimeloyl-[acp] methyl ester. 3-Ketopimeloyl-[acp] methyl ester + NADPH + H+ <=> 3-Hydroxypimeloyl-[acp] methyl ester + NADP+ (R10120, EC 1.1.1.100). Catalysed by 3-oxoacyl-[acyl-carrier protein] reductase: fabG.
(8) 3-Hydroxypimeloyl-[acp] methyl ester => Enoylpimeloyl-[acp] methyl ester. 3-Hydroxypimeloyl-[acp] methyl ester <=> Enoylpimeloyl-[acp] methyl ester + H2O (R10121, EC 4.2.1.59). Catalysed by 3-hydroxyacyl-[acyl-carrier-protein] dehydratase: fabZ.
(9) Enoylpimeloyl-[acp] methyl ester => Pimeloyl-[acyl-carrier protein] methyl ester. Enoylpimeloyl-[acp] methyl ester + NADPH + H+ <=> Pimeloyl-[acyl-carrier protein] methyl ester + NADP+ (R10122, EC 1.3.1.10). Catalysed by enoyl-[acyl-carrier protein] reductase I: fabI.
(10) Pimeloyl-[acyl-carrier protein] methyl ester => Pimeloyl-[acyl-carrier protein]. Pimeloyl-[acyl-carrier protein] methyl ester + H2O <=> Pimeloyl-[acyl-carrier protein] + Methanol (R09725, EC 3.1.1.85). Catalysed by pimeloyl-[acyl-carrier protein] methyl ester esterase: E3D00_05685.

Reaction sequence 2:
(1) Pimeloyl-[acyl-carrier protein] => 8-Amino-7-oxononanoate. Pimeloyl-[acyl-carrier protein] + L-Alanine <=> 8-Amino-7-oxononanoate + Acyl-carrier protein + CO2 (R10124, EC 2.3.1.47). Catalysed by 8-amino-7-oxononanoate synthase: E3D00_09170, E3D00_05690.
(2) New starting compound: Pimeloyl-CoA => 8-Amino-7-oxononanoate. Pimeloyl-CoA + L-Alanine <=> 8-Amino-7-oxononanoate + CoA + CO2 (R03210, EC 2.3.1.47). Catalysed by 8-amino-7-oxononanoate synthase: E3D00_09170, E3D00_05690.
(3) 8-Amino-7-oxononanoate => 7,8-Diaminononanoate. S-Adenosyl-L-methionine + 8-Amino-7-oxononanoate <=> S-Adenosyl-4-methylthio-2-oxobutanoate + 7,8-Diaminononanoate (R03231, EC 2.6.1.62). Catalysed by adenosylmethionine---8-amino-7-oxononanoate aminotransferase: E3D00_05695.
(4) 7,8-Diaminononanoate => Dethiobiotin. ATP + 7,8-Diaminononanoate + CO2 <=> ADP + Orthophosphate + Dethiobiotin (R03182, EC 6.3.3.3). Catalysed by dethiobiotin synthetase: bioD (E3D00_05675).
(5) Dethiobiotin => Biotin. Dethiobiotin + Sulfur donor + 2 S-Adenosyl-L-methionine + 2 e- + 2 H+ <=> Biotin + 2 L-Methionine + 2 5'-Deoxyadenosine (R01078, EC 2.8.1.6). Catalysed by biotin synthase: bioB (E3D00_09040).

Further reactions:
* 8-Amino-7-(carboxyamino)nonanoate => Dethiobiotin. 8-Amino-7-(carboxyamino)nonanoate + ATP <=> Dethiobiotin + ADP + Orthophosphate (R12934, EC 6.3.3.3). Catalysed by dethiobiotin synthetase: bioD.
* Biotin => Biotinyl-5'-AMP. ATP + Biotin <=> Diphosphate + Biotinyl-5'-AMP (R01074, EC 6.3.4.15). Catalysed by BirA family transcriptional regulator, biotin operon repressor / biotin---[acetyl-CoA-carboxylase] ligase: E3D00_00420.
* Biotinyl-5'-AMP => Holo-[carboxylase]. Biotinyl-5'-AMP + Apo-[carboxylase] <=> AMP + Holo-[carboxylase] (R05145, EC 6.3.4.15). Catalysed by BirA family transcriptional regulator, biotin operon repressor / biotin---[acetyl-CoA-carboxylase] ligase: E3D00_00420.

The pathway described above: Biotin metabolism - Swingsia samuiensis
KEGG pathway ssam00780
Class: Metabolism > Metabolism of cofactors and vitamins

Biotin (vitamin H or vitamin B7) is the essential cofactor of biotin-dependent carboxylases, such as pyruvate carboxylase and acetyl-CoA carboxylase. Mammals cannot synthesize biotin, while in bacteria, fungi, and plants it is synthesized from pimelate thioester through different pathways. In E. coli and many organisms, pimelate thioester is derived from malonyl-ACP. The pathway starts with the methylation to malonyl-ACP methyl ester, followed by the fatty acid chain elongation cycle to form pimeloyl-ACP methyl ester, which is then demethylated to form pimeloyl-ACP. Pimeloyl-ACP is converted to biotin through the final four steps in the biotin bicyclic ring assembly, which are conserved among biotin-producing organisms. In B. subtilis, biotin is derived from pimeloyl-ACP formed by oxidative cleavage of long-chain acyl-ACPs. Some bacteria synthesize biotin from pimeloyl-CoA derived from pimelate. Biotin is covalently attached to biotin-dependent carboxylase by biotin protein ligase, also known as holocarboxylase synthase in mammals, to form an active holocarboxylase. After degradation of the biotinylated carboxylase into biocytin, it is further degraded by biotinidase to release free biotin, which is recycled in holocarboxylase synthesis. Biotin is catabolized by beta-oxidation of the valeric acid side chain or oxidation of sulfur in the heterocyclic ring.

Modules complete in this genome:
* Biotin biosynthesis, pimeloyl-ACP/CoA => biotin (M00123)
* Pimeloyl-ACP biosynthesis, BioC-BioH pathway, malonyl-ACP => pimeloyl-ACP (M00572)
